Lipoic acid metabolism - Flavobacterium covae
KEGG pathway fcv00785
Organism: Flavobacterium covae (Prokaryotes > Bacteria > Bacteroidota > Flavobacterium)
Projected from a reference pathway through KEGG orthologs, so not all of it need apply to this organism.
Class: Metabolism > Metabolism of cofactors and vitamins

## Pyruvate oxidation, pyruvate => acetyl-CoA (module M00307, complete in this genome)
1) Pyruvate + Thiamin diphosphate => 2-(alpha-Hydroxyethyl)thiamine diphosphate. Pyruvate + Thiamin diphosphate <=> 2-(alpha-Hydroxyethyl)thiamine diphosphate + CO2 (R00014, EC 1.2.4.1). Catalysed by pyruvate dehydrogenase E1 component subunit alpha: AWN65_09855; pyruvate dehydrogenase E1 component subunit beta: AWN65_11705.
2) 2-(alpha-Hydroxyethyl)thiamine diphosphate + Enzyme N6-(lipoyl)lysine <=> [Dihydrolipoyllysine-residue acetyltransferase] S-acetyldihydrolipoyllysine + Thiamin diphosphate (R03270, EC 1.2.4.1). Catalysed by pyruvate dehydrogenase E1 component subunit alpha: AWN65_09855; pyruvate dehydrogenase E1 component subunit beta: AWN65_11705.
3) [Dihydrolipoyllysine-residue acetyltransferase] S-acetyldihydrolipoyllysine => Acetyl-CoA + Enzyme N6-(dihydrolipoyl)lysine. Acetyl-CoA + Enzyme N6-(dihydrolipoyl)lysine <=> CoA + [Dihydrolipoyllysine-residue acetyltransferase] S-acetyldihydrolipoyllysine (R02569, EC 2.3.1.12). Catalysed by pyruvate dehydrogenase E2 component (dihydrolipoyllysine-residue acetyltransferase): AWN65_09850.
  Alternative to steps 1-3: Pyruvate => Acetyl-CoA. Pyruvate + CoA + NAD+ <=> Acetyl-CoA + CO2 + NADH + H+ (R00209, EC 1.2.1.104). Catalysed by pyruvate dehydrogenase E1 component subunit alpha: AWN65_09855; pyruvate dehydrogenase E1 component subunit beta: AWN65_11705; dihydrolipoyl dehydrogenase: AWN65_04745, AWN65_06450; pyruvate dehydrogenase E2 component (dihydrolipoyllysine-residue acetyltransferase): AWN65_09850.
4) Enzyme N6-(dihydrolipoyl)lysine <=> Enzyme N6-(lipoyl)lysine. Enzyme N6-(dihydrolipoyl)lysine + NAD+ <=> Enzyme N6-(lipoyl)lysine + NADH + H+ (R07618, EC 1.8.1.4). Catalysed by dihydrolipoyl dehydrogenase: AWN65_04745, AWN65_06450.

## Lipoic acid biosynthesis, plants and bacteria, octanoyl-ACP => dihydrolipoyl-E2/H (module M00881, complete in this genome)
1) Octanoyl-[acp] => [Lipoyl-carrier protein E2]-N6-octanoyl-L-lysine. Octanoyl-[acp] + Lipoyl-carrier protein E2 <=> [Lipoyl-carrier protein E2]-N6-octanoyl-L-lysine + Acyl-carrier protein (R12427, EC 2.3.1.181). Catalysed by lipoyl(octanoyl) transferase: AWN65_09295.
2) [Lipoyl-carrier protein E2]-N6-octanoyl-L-lysine => Enzyme N6-(dihydrolipoyl)lysine. [Lipoyl-carrier protein E2]-N6-octanoyl-L-lysine + [Fe-S] cluster scaffold protein carrying a [4Fe-4S]2+ cluster + 2 S-Adenosyl-L-methionine + 2 Reduced [2Fe-2S] ferredoxin + 8 H+ <=> Enzyme N6-(dihydrolipoyl)lysine + [Fe-S] cluster scaffold protein + 2 Hydrogen sulfide + 4 Fe2+ + 2 L-Methionine + 2 5'-Deoxyadenosine + 2 Oxidized [2Fe-2S] ferredoxin (R12423, EC 2.8.1.8). Catalysed by lipoyl synthase: AWN65_05500.
3) From the substrate of step 1: Octanoyl-[acp] => [Glycine cleavage system H]-N6-octanoyl-L-lysine. Octanoyl-[acp] + Glycine cleavage system H <=> [Glycine cleavage system H]-N6-octanoyl-L-lysine + Acyl-carrier protein (R12428, EC 2.3.1.181). Catalysed by lipoyl(octanoyl) transferase: AWN65_09295.
4) [Glycine cleavage system H]-N6-octanoyl-L-lysine => Dihydrolipoylprotein. [Glycine cleavage system H]-N6-octanoyl-L-lysine + [Fe-S] cluster scaffold protein carrying a [4Fe-4S]2+ cluster + 2 S-Adenosyl-L-methionine + 2 Reduced [2Fe-2S] ferredoxin + 8 H+ <=> Dihydrolipoylprotein + [Fe-S] cluster scaffold protein + 2 Hydrogen sulfide + 4 Fe2+ + 2 L-Methionine + 2 5'-Deoxyadenosine + 2 Oxidized [2Fe-2S] ferredoxin (R12424, EC 2.8.1.8). Catalysed by lipoyl synthase: AWN65_05500.

## Glycine cleavage system (module M00621, complete in this genome)
1) Glycine + Lipoylprotein <=> [Protein]-S8-aminomethyldihydrolipoyllysine + CO2 (R03425, EC 1.4.4.2). Catalysed by glycine cleavage system P protein (glycine dehydrogenase): AWN65_11110.
2) [Protein]-S8-aminomethyldihydrolipoyllysine + Tetrahydrofolate <=> Dihydrolipoylprotein + 5,10-Methylenetetrahydrofolate + Ammonia (R04125, EC 2.1.2.10). Catalysed by glycine cleavage system T protein (aminomethyltransferase): AWN65_04620.
3) Dihydrolipoylprotein <=> Lipoylprotein. Dihydrolipoylprotein + NAD+ <=> Lipoylprotein + NADH + H+ (R03815, EC 1.8.1.4). Catalysed by dihydrolipoyl dehydrogenase: AWN65_04745, AWN65_06450.
4) From the substrate of step 2: Glycine + Tetrahydrofolate => Ammonia + 5,10-Methylenetetrahydrofolate. Glycine + Tetrahydrofolate + NAD+ <=> 5,10-Methylenetetrahydrofolate + Ammonia + CO2 + NADH + H+ (R01221, EC 1.4.1.27). Catalysed by glycine cleavage system P protein (glycine dehydrogenase): AWN65_11110; dihydrolipoyl dehydrogenase: AWN65_04745, AWN65_06450; glycine cleavage system T protein (aminomethyltransferase): AWN65_04620; glycine cleavage system H protein: AWN65_12460.

## Further reactions
  2-Oxoglutarate + Thiamin diphosphate => 3-Carboxy-1-hydroxypropyl-ThPP. 2-Oxoglutarate + Thiamin diphosphate <=> 3-Carboxy-1-hydroxypropyl-ThPP + CO2 (R00621, EC 1.2.4.2). Catalysed by 2-oxoglutarate dehydrogenase E1 component: AWN65_13215.
  3-Carboxy-1-hydroxypropyl-ThPP + Enzyme N6-(lipoyl)lysine <=> [Dihydrolipoyllysine-residue succinyltransferase] S-succinyldihydrolipoyllysine + Thiamin diphosphate (R03316, EC 1.2.4.2). Catalysed by 2-oxoglutarate dehydrogenase E1 component: AWN65_13215.
  Links Thiamin diphosphate + 3-Methyl-2-oxobutanoic acid and 2-Methyl-1-hydroxypropyl-ThPP. 3-Methyl-2-oxobutanoic acid + Thiamin diphosphate <=> 2-Methyl-1-hydroxypropyl-ThPP + CO2 (R07599, EC 1.2.4.4). Catalysed by 2-oxoisovalerate dehydrogenase E1 component: AWN65_05325.
  Links 2-Methyl-1-hydroxypropyl-ThPP + Enzyme N6-(lipoyl)lysine and Thiamin diphosphate + [Dihydrolipoyllysine-residue (2-methylpropanoyl)transferase] S-(2-methylpropanoyl)dihydrolipoyllysine. 2-Methyl-1-hydroxypropyl-ThPP + Enzyme N6-(lipoyl)lysine <=> [Dihydrolipoyllysine-residue (2-methylpropanoyl)transferase] S-(2-methylpropanoyl)dihydrolipoyllysine + Thiamin diphosphate (R07600, EC 1.2.4.4). Catalysed by 2-oxoisovalerate dehydrogenase E1 component: AWN65_05325.
  Links Thiamin diphosphate + 4-Methyl-2-oxopentanoate and 3-Methyl-1-hydroxybutyl-ThPP. 4-Methyl-2-oxopentanoate + Thiamin diphosphate <=> 3-Methyl-1-hydroxybutyl-ThPP + CO2 (R07601, EC 1.2.4.4). Catalysed by 2-oxoisovalerate dehydrogenase E1 component: AWN65_05325.
  Links 3-Methyl-1-hydroxybutyl-ThPP + Enzyme N6-(lipoyl)lysine and Thiamin diphosphate + [Dihydrolipoyllysine-residue (2-methylpropanoyl)transferase] S-(3-methylbutanoyl)dihydrolipoyllysine. 3-Methyl-1-hydroxybutyl-ThPP + Enzyme N6-(lipoyl)lysine <=> [Dihydrolipoyllysine-residue (2-methylpropanoyl)transferase] S-(3-methylbutanoyl)dihydrolipoyllysine + Thiamin diphosphate (R07602, EC 1.2.4.4). Catalysed by 2-oxoisovalerate dehydrogenase E1 component: AWN65_05325.
  Links Thiamin diphosphate + (S)-3-Methyl-2-oxopentanoic acid and 2-Methyl-1-hydroxybutyl-ThPP. (S)-3-Methyl-2-oxopentanoic acid + Thiamin diphosphate <=> 2-Methyl-1-hydroxybutyl-ThPP + CO2 (R07603, EC 1.2.4.4). Catalysed by 2-oxoisovalerate dehydrogenase E1 component: AWN65_05325.
  Links 2-Methyl-1-hydroxybutyl-ThPP + Enzyme N6-(lipoyl)lysine and Thiamin diphosphate + [Dihydrolipoyllysine-residue (2-methylpropanoyl)transferase] S-(2-methylbutanoyl)dihydrolipoyllysine. 2-Methyl-1-hydroxybutyl-ThPP + Enzyme N6-(lipoyl)lysine <=> [Dihydrolipoyllysine-residue (2-methylpropanoyl)transferase] S-(2-methylbutanoyl)dihydrolipoyllysine + Thiamin diphosphate (R07604, EC 1.2.4.4). Catalysed by 2-oxoisovalerate dehydrogenase E1 component: AWN65_05325.
  [Dihydrolipoyllysine-residue succinyltransferase] S-glutaryldihydrolipoyllysine => Enzyme N6-(dihydrolipoyl)lysine + Glutaryl-CoA. Glutaryl-CoA + Enzyme N6-(dihydrolipoyl)lysine <=> CoA + [Dihydrolipoyllysine-residue succinyltransferase] S-glutaryldihydrolipoyllysine (R02571, EC 2.3.1.61). Catalysed by 2-oxoglutarate dehydrogenase E2 component (dihydrolipoamide succinyltransferase): AWN65_08035, AWN65_13220.
  [Dihydrolipoyllysine-residue succinyltransferase] S-succinyldihydrolipoyllysine => Succinyl-CoA + Enzyme N6-(dihydrolipoyl)lysine. Succinyl-CoA + Enzyme N6-(dihydrolipoyl)lysine <=> CoA + [Dihydrolipoyllysine-residue succinyltransferase] S-succinyldihydrolipoyllysine (R02570, EC 2.3.1.61). Catalysed by 2-oxoglutarate dehydrogenase E2 component (dihydrolipoamide succinyltransferase): AWN65_08035, AWN65_13220.

## Modules complete in this genome
  Glycine cleavage system (M00621)
  Pyruvate oxidation, pyruvate => acetyl-CoA (M00307)
  Lipoic acid biosynthesis, plants and bacteria, octanoyl-ACP => dihydrolipoyl-E2/H (M00881)
